Intestinal immune network for IgA production - Geospiza fortis (medium ground-finch)
KEGG pathway gfr04672
Organism: Geospiza fortis (medium ground-finch) (Eukaryotes > Animals > Birds > Passeriformes)
The steps and any description are KEGG's general ones. This genome's genes are matched to them by orthology.
Class: Organismal Systems > Immune system

## Interactions and regulation (reference wiring, genes placed by orthology)
  Key: -> activation, -| inhibition, => induced expression, =| repressed expression, --- binding, -+- dissociation, ..> indirect effect, -/- lost interaction, ... state change.
  CD80/CD86 -> CD28 (binding/association)
  102032919 [MHC2]/102043437 [MHC2]/106632136 [MHC2] -> PRSS1 (binding/association)
  TNFSF13B -> TNFRSF13B; TNFRSF17; 106631837 [TNFRSF13C] (binding/association)
  TPGS1 --- ITGA4
  CXCL12 --- CXCR4
  CD40LG -> CD40 (binding/association)
  ICOSLG -> ICOS (binding/association)

## Genes
  CD80 (102041110): CD80 molecule [K05412]
  CD86 (102039756): CD86 molecule [K05413]
  102032919: HLA class II histocompatibility antigen, DRB1-14 beta chain-like [K06752]
  102043437: class II histocompatibility antigen, B-L beta chain-like [K06752]
  106632136: HLA class II histocompatibility antigen, DM beta chain-like [K06752]
  CD28 (102040186): CD28 molecule [K06470]
  PRSS1 (106632040): protease, serine 1 [K10785]
  IL5 (102035908): uncharacterized LOC102035908 [K05428]
  IL6 (102040265): interleukin 6 [K05405]
  IL10 (102044259): interleukin 10 [K05443]
  TNFSF13B (102033050): tumor necrosis factor superfamily member 13b [K05476]
  TNFRSF13B (102033795): TNF receptor superfamily member 13B [K05150]
  TNFRSF17 (102039408): TNF receptor superfamily member 17 [K05153]
  106631837: tumor necrosis factor receptor superfamily member 13C-like [K05151]
  AICDA (102039832): activation induced cytidine deaminase [K10989; EC 3.5.4.38]
  CD40 (102042563): CD40 molecule [K03160]
  CD40LG (102031951): CD40 ligand [K03161]
  ICOS (102040645): inducible T-cell costimulator [K06713]
  ICOSLG (102035985): inducible T-cell costimulator ligand [K06710]
  CCR9 (102036884): C-C motif chemokine receptor 9 [K04184]
  ITGA4 (102045380): integrin subunit alpha 4 [K06483]
  CXCL12 (102033194): C-X-C motif chemokine ligand 12 [K10031]
  CXCR4 (102040756): C-X-C motif chemokine receptor 4 [K04189]
  TPGS1 (102034808): tubulin polyglutamylase complex subunit 1 [K06779]
  MAP3K14 (102038763): mitogen-activated protein kinase kinase kinase 14 [K04466; EC 2.7.11.25]
  PIGR (102044594): polymeric immunoglobulin receptor [K13073]
